3,4-dihydroxybenzoate biosynthesis in Amycolatopsis australiensis

Class: Aromatic compound metabolism. Proteins placed by automatic annotation (unreviewed entries).

Sub-pathway: 3,4-dihydroxybenzoate from 3-dehydroquinate
Step 2 of 2: 3-dehydroshikimate dehydratase (EC 4.2.1.118). Genes: SAMN04489730_5765 (A0A1K1SI20)
  3-dehydroshikimate = 3,4-dihydroxybenzoate + H2O [RHEA:24848]
